Inorganic Ion Transport and Metabolism in Salinimicrobium terrae DSM 17865
Subsystem of EMBL GEMs Salinimicrobium terrae DSM 17865, a genome-scale metabolic model of Salinimicrobium terrae DSM 17865. It holds 20 reactions and 18 genes.
The model file names no subsystems; reactions are grouped by the subsystem or pathway that their identifiers have in BiGG, VMH, KEGG or MetaCyc, so a group may be only a fragment of its pathway.

1. Calcium / sodium antiporter (1:1)
   Calcium [cytosol] + Sodium [periplasm] ⇌ Sodium [cytosol] + Calcium [periplasm]
   Genes: WP_029034988.1

2. Cadmium (+2) transport in via permease (no H+)
   Cadmium [periplasm] → Cadmium [cytosol]
   Genes: WP_029034382.1

3. Chloride transport out via proton antiport (2:1) (periplasm)
   H+ [cytosol] + 2 Chloride [periplasm] → 2 Chloride [cytosol] + H+ [periplasm]
   Genes: WP_029035744.1

4. Cobalt transport in via permease (no H+)
   Co2+ [periplasm] → Co2+ [cytosol]
   Genes: WP_029034382.1

5. Copper transport in via permease (no H+)
   Cu2+ [periplasm] → Cu2+ [cytosol]
   Genes: WP_029034382.1

6. Cyanide sulfurtransferase (periplasmic), EC 2.8.1.1
   Hydrogen cyanide + Thiosulfate → H+ + Sulfite + Thiocyanate  (periplasm)
   Genes: WP_029033675.1 or WP_029034717.1

7. Iron (II) transport via ABC system (periplasm)
   ATP [cytosol] + H2O [cytosol] + Fe2+ [periplasm] → ADP [cytosol] + Fe2+ [cytosol] + H+ [cytosol] + Phosphate [cytosol]
   Genes: WP_029033161.1

8. Iron (+2) transport in via permease (no H+)
   Fe2+ [periplasm] → Fe2+ [cytosol]
   Genes: WP_029034382.1

9. Iron (III) transport via ABC system (periplasm to cytoplasm), EC 3.6.3.30
   ATP [cytosol] + H2O [cytosol] + Fe3+ [periplasm] → ADP [cytosol] + Fe3+ [cytosol] + H+ [cytosol] + Phosphate [cytosol]
   Genes: WP_029033173.1 and WP_029033175.1 and WP_037324465.1

10. Magnesium (Mg+2) ABC transporter (ubtake, periplasm), EC 3.6.3.2
   ATP [cytosol] + H2O [cytosol] + Magnesium [periplasm] → ADP [cytosol] + H+ [cytosol] + Magnesium [cytosol] + Phosphate [cytosol]
   Genes: WP_029033974.1 or WP_037324586.1

11. Manganese transport in via permease (no H+)
   Mn2+ [periplasm] → Mn2+ [cytosol]
   Genes: WP_029034382.1

12. Sodium transport out via proton antiport (cytoplasm to periplasm)
   Sodium [cytosol] + H+ [periplasm] → H+ [cytosol] + Sodium [periplasm]
   Genes: WP_029034263.1 or WP_029034264.1

13. Ammonia reversible transport (periplasm)
   Ammonium [periplasm] ⇌ Ammonium [cytosol]
   Genes: none (spontaneous)

14. NO transport (diffusion)
   Nitric oxide [periplasm] ⇌ Nitric oxide [cytosol]
   Genes: none (spontaneous)

15. Sulfate transport in via proton symport (periplasm to cytoplasm)
   H+ [periplasm] + Sulfate [periplasm] → H+ [cytosol] + Sulfate [cytosol]

16. Zinc transport in via permease (no H+)
   Zinc [periplasm] → Zinc [cytosol]
   Genes: WP_029034382.1

17. Potassium transport in via proton symport (periplasm)
   H+ [periplasm] + Potassium [periplasm] → H+ [cytosol] + Potassium [cytosol]
   Genes: WP_029035215.1 or (WP_029035215.1 and WP_037325186.1)

18. Potassium transport out via proton antiport (periplasm)
   Potassium [cytosol] + H+ [periplasm] → H+ [cytosol] + Potassium [periplasm]
   Genes: WP_029034845.1

19. Nitrite transport in via proton symport, reversible (periplasm)
   H+ [periplasm] + Nitrite [periplasm] ⇌ H+ [cytosol] + Nitrite [cytosol]
   Genes: WP_029034727.1

20. Nitrate transport in via nitrite antiport (periplasm)
   Nitrite [cytosol] + Nitrate [periplasm] → Nitrate [cytosol] + Nitrite [periplasm]
   Genes: WP_029035664.1